Coenzyme metabolism > chlorophyll metabolism > chlorophyll catabolism > 7-hydroxymethyl chlorophyll(ide) a reductase (HCAR)
Carpinus fangiana, MapMan bin assignment (PLAZA 5.0)

Identifier: 7.13.2.3
Parent bin: Coenzyme metabolism > chlorophyll metabolism > chlorophyll catabolism

Genes assigned to this bin (1):
- Cfa014839
